Gluconeogenesis in Lichenicoccus roseus

Class: Carbohydrate biosynthesis. Proteins placed by automatic annotation (unreviewed entries).

Member: triose-phosphate isomerase (EC 5.3.1.1). Genes: FE263_08525 (A0A5R9J748), tpiA (FE263_01320, A0A5R9JAJ4)
  D-glyceraldehyde 3-phosphate = dihydroxyacetone phosphate [RHEA:18585]
